# RNA degradation - Borreliella americana
KEGG pathway bame03018
Organism: Borreliella americana (Prokaryotes > Bacteria > Spirochaetota > Borreliella)
Projected from a reference pathway through KEGG orthologs, so not all of it need apply to this organism.
Class: Genetic Information Processing > Folding, sorting and degradation

## Genes
- eno (QIA01_01650): phosphopyruvate hydratase [K01689; EC 4.2.1.11]
- pnp (QIA01_04060): polyribonucleotide nucleotidyltransferase [K00962; EC 2.7.7.8]
- rho (QIA01_01135): transcription termination factor Rho [K03628]
- rny (QIA01_02510): ribonuclease Y [K18682; EC 3.1.-.-]
- QIA01_03660: ATP-dependent 6-phosphofructokinase [K00850; EC 2.7.1.11]
- dnaK (QIA01_02575): molecular chaperone DnaK [K04043]
- groL (QIA01_03265): chaperonin GroEL [K04077; EC 5.6.1.7]
